One subsystem of EMBL GEMs Ralstonia mannitolilytica SN82F48, a genome-scale metabolic model of Ralstonia mannitolilytica SN82F48: 19 reactions and 26 genes.
The model file names no subsystems; reactions are grouped by the subsystem or pathway that their identifiers have in BiGG, VMH, KEGG or MetaCyc, so a group may be only a fragment of its pathway.

1. 3-deoxy-D-arabino-heptulosonate 7-phosphate synthetase, EC 2.5.1.54
   D-Erythrose 4-phosphate + H2O + Phosphoenolpyruvate => 2-Dehydro-3-deoxy-D-arabino-heptonate 7-phosphate + Phosphate  (cytosol)
   Genes: TK49_RS20810 or aroG

2. 3-dehydroquinate synthase, EC 4.2.3.4
   2-Dehydro-3-deoxy-D-arabino-heptonate 7-phosphate => 3-Dehydroquinate + Phosphate  (cytosol)
   Genes: aroB

3. 3-dehydroquinate dehydratase, irreversible, EC 4.2.1.10
   3-Dehydroquinate => 3-Dehydroshikimate + H2O  (cytosol)
   Genes: aroQ

4. Shikimate dehydrogenase, EC 1.1.1.282
   3-Dehydroshikimate + H+ + Nicotinamide adenine dinucleotide phosphate - reduced <=> Nicotinamide adenine dinucleotide phosphate + Shikimate  (cytosol)
   Genes: aroE

5. Shikimate kinase, EC 2.7.1.71
   ATP + Shikimate => ADP + H+ + Shikimate 5-phosphate  (cytosol)
   Genes: WP_045785017.1

6. 3-phosphoshikimate 1-carboxyvinyltransferase, EC 2.5.1.19
   Phosphoenolpyruvate + Shikimate 5-phosphate <=> 5-O-(1-Carboxyvinyl)-3-phosphoshikimate + Phosphate  (cytosol)
   Genes: aroA

7. Chorismate synthase, EC 4.2.3.5
   5-O-(1-Carboxyvinyl)-3-phosphoshikimate => Chorismate + Phosphate  (cytosol)
   Genes: aroC

8. Anthranilate synthase, EC 4.1.3.27
   Chorismate + L-Glutamine => Anthranilate + L-Glutamate + H+ + Pyruvate  (cytosol)
   Genes: trpE and TK49_RS00055

9. Anthranilate phosphoribosyltransferase, EC 2.4.2.18
   Anthranilate + 5-Phospho-alpha-D-ribose 1-diphosphate => Diphosphate + N-(5-Phospho-D-ribosyl)anthranilate  (cytosol)
   Genes: trpD or ybiB

10. Phosphoribosylanthranilate isomerase (irreversible), EC 5.3.1.24
   N-(5-Phospho-D-ribosyl)anthranilate => 1-(2-Carboxyphenylamino)-1-deoxy-D-ribulose 5-phosphate  (cytosol)
   Genes: TK49_RS13555

11. Indole-3-glycerol-phosphate synthase, EC 4.1.1.48
   1-(2-Carboxyphenylamino)-1-deoxy-D-ribulose 5-phosphate + H+ => C'-(3-Indolyl)-glycerol 3-phosphate + CO2 + H2O  (cytosol)
   Genes: trpC

12. Tryptophan synthase (indoleglycerol phosphate), EC 4.2.1.20
   C'-(3-Indolyl)-glycerol 3-phosphate + L-Serine => Glyceraldehyde 3-phosphate + H2O + L-Tryptophan  (cytosol)
   Genes: trpA and trpB

13. Tryptophan synthase (indoleglycerol phosphate), EC 4.2.1.20
   C'-(3-Indolyl)-glycerol 3-phosphate => Glyceraldehyde 3-phosphate + Indole  (cytosol)
   Genes: trpA

14. Tryptophan synthase (indole), EC 4.2.1.20
   Indole + L-Serine => H2O + L-Tryptophan  (cytosol)
   Genes: trpB

15. Phenylalanine transaminase, EC 2.6.1.9
   2-Oxoglutarate + L-Phenylalanine <=> L-Glutamate + Phenylpyruvate  (cytosol)
   Genes: TK49_RS16940 or TK49_RS22010 or TK49_RS04120 or TK49_RS07150 or TK49_RS09160 or TK49_RS09275 or TK49_RS10340

16. Tyrosine transaminase, EC 2.6.1.1, 2.6.1.5, 2.6.1.57
   2-Oxoglutarate + L-Tyrosine <=> 3-(4-Hydroxyphenyl)pyruvate + L-Glutamate  (cytosol)
   Genes: TK49_RS16940 or TK49_RS22010 or TK49_RS07150 or TK49_RS09160 or TK49_RS09275 or TK49_RS10340

17. Chorismate mutase, EC 5.4.99.5
   Chorismate => Prephenate  (cytosol)
   Genes: TK49_RS18560 or pheA

18. Prephenate dehydrogenase, EC 1.3.1.12
   Nicotinamide adenine dinucleotide + Prephenate => 3-(4-Hydroxyphenyl)pyruvate + CO2 + Nicotinamide adenine dinucleotide - reduced  (cytosol)
   Genes: TK49_RS08790

19. Prephenate dehydratase, EC 4.2.1.91
   H+ + Prephenate => CO2 + H2O + Phenylpyruvate  (cytosol)
   Genes: pheA

Subsystem: Tyrosine, Tryptophan, and Phenylalanine Metabolism